evm.TU.supercontig_126.49 targets
Carica papaya, PlantRegMap

Method: promoter scan with the factor's binding motif, no further support

Genes with the motif in their promoter (508):
evm.TU.contig_39277, evm.TU.supercontig_9.147, evm.TU.supercontig_16.78, evm.TU.supercontig_12.256, evm.TU.supercontig_3.109, evm.TU.supercontig_48.218, evm.TU.supercontig_69.47, evm.TU.supercontig_27.232, evm.TU.supercontig_19.205, evm.TU.supercontig_2829.1, evm.TU.contig_29389, evm.TU.supercontig_12.119, evm.TU.supercontig_95.60, evm.TU.supercontig_2.2, evm.TU.supercontig_48.56, evm.TU.supercontig_169.48, evm.TU.supercontig_247.4, evm.TU.contig_36769, evm.TU.supercontig_6.332, evm.TU.supercontig_21.139, evm.TU.supercontig_3.30, evm.TU.supercontig_3368.1, evm.TU.supercontig_9.226, evm.TU.supercontig_92.5, evm.TU.supercontig_286.4,
evm.TU.supercontig_19.175, evm.TU.supercontig_40.72, evm.TU.supercontig_128.39, evm.TU.supercontig_81.145, evm.TU.supercontig_206.4, evm.TU.supercontig_19.266, evm.TU.supercontig_39.41, evm.TU.supercontig_13.70, evm.TU.supercontig_1264.2, evm.TU.supercontig_13.168, evm.TU.supercontig_169.3, evm.TU.supercontig_9.322, evm.TU.supercontig_6.305, evm.TU.supercontig_1973.3, evm.TU.supercontig_451.2, evm.TU.supercontig_69.69, evm.TU.supercontig_10.233, evm.TU.supercontig_71.31, evm.TU.supercontig_122.26, evm.TU.contig_41619, evm.TU.supercontig_1500.2, evm.TU.supercontig_642.1, evm.TU.supercontig_189.9, evm.TU.supercontig_1088.1, evm.TU.supercontig_6.362,
evm.TU.supercontig_52.141, evm.TU.supercontig_12.131, evm.TU.supercontig_134.15, evm.TU.supercontig_6.424, evm.TU.supercontig_152.68, evm.TU.supercontig_380.7, evm.TU.supercontig_1.220, evm.TU.supercontig_3.493, evm.TU.supercontig_27.12, evm.TU.supercontig_36.192, evm.TU.supercontig_73.70, evm.TU.supercontig_48.143, evm.TU.supercontig_968.2, evm.TU.supercontig_1291.1, evm.TU.supercontig_5.284, evm.TU.supercontig_138.24, evm.TU.supercontig_3.279, evm.TU.supercontig_86.68, evm.TU.supercontig_19.77, evm.TU.supercontig_6.75, evm.TU.supercontig_1.328, evm.TU.supercontig_1.289, evm.TU.supercontig_133.25, evm.TU.contig_45513, evm.TU.supercontig_259.1,
evm.TU.supercontig_1191.1, evm.TU.supercontig_55.13, evm.TU.supercontig_17.14, evm.TU.supercontig_8.323, evm.TU.supercontig_10.73, evm.TU.supercontig_132.73, evm.TU.supercontig_182.20, evm.TU.supercontig_141.14, evm.TU.supercontig_27.86, evm.TU.supercontig_6.389, evm.TU.supercontig_59.78, evm.TU.supercontig_127.17, evm.TU.supercontig_86.28, evm.TU.supercontig_135.4, evm.TU.supercontig_115.61, evm.TU.supercontig_3946.2, evm.TU.supercontig_20.8, evm.TU.supercontig_113.54, evm.TU.supercontig_388.3, evm.TU.supercontig_3.389, evm.TU.supercontig_4.152, evm.TU.supercontig_170.32, evm.TU.supercontig_97.92, evm.TU.supercontig_7.113, evm.TU.supercontig_6.60,
evm.TU.supercontig_16.145, evm.TU.supercontig_4.164, evm.TU.supercontig_11.107, evm.TU.supercontig_152.63, evm.TU.supercontig_7.7, evm.TU.supercontig_3.122, evm.TU.supercontig_129.54, evm.TU.supercontig_25.65, evm.TU.supercontig_35.42, evm.TU.supercontig_56.96, evm.TU.supercontig_10.225, evm.TU.contig_44268, evm.TU.supercontig_33.122, evm.TU.supercontig_13.230, evm.TU.supercontig_22.76, evm.TU.supercontig_92.19, evm.TU.supercontig_27.57, evm.TU.supercontig_200.26, evm.TU.supercontig_23.45, evm.TU.contig_40446, evm.TU.supercontig_102.7, evm.TU.supercontig_264.15, evm.TU.supercontig_62.66, evm.TU.supercontig_2.3, evm.TU.supercontig_287.6,
evm.TU.supercontig_26.227, evm.TU.supercontig_34.122, evm.TU.supercontig_48.52, evm.TU.supercontig_46.64, evm.TU.supercontig_7.130, evm.TU.supercontig_200.16, evm.TU.supercontig_3946.3, evm.TU.supercontig_16.162, evm.TU.supercontig_124.28, evm.TU.supercontig_196.9, evm.TU.contig_39226, evm.TU.supercontig_71.56, evm.TU.supercontig_34.57, evm.TU.supercontig_6.155, evm.TU.supercontig_203.4, evm.TU.supercontig_306.9, evm.TU.supercontig_71.24, evm.TU.supercontig_9.89, evm.TU.supercontig_114.9, evm.TU.supercontig_143.4, gevm.TU.contig_26638.3, evm.TU.supercontig_15.18, evm.TU.supercontig_7.265, evm.TU.supercontig_1348.1, evm.TU.supercontig_139.5,
evm.TU.supercontig_28.99, evm.TU.supercontig_72.43, evm.TU.supercontig_21.159, evm.TU.contig_39409, gevm.TU.contig_30822.1, evm.TU.supercontig_56.63, evm.TU.supercontig_98.57, evm.TU.supercontig_1666.1, evm.TU.supercontig_139.54, evm.TU.supercontig_131.19, evm.TU.supercontig_29.128, evm.TU.supercontig_468.4, evm.TU.supercontig_79.59, evm.TU.supercontig_64.169, evm.TU.supercontig_85.28, evm.TU.supercontig_19.9, evm.TU.supercontig_21.63, evm.TU.supercontig_209.5, evm.TU.supercontig_18.10, evm.TU.supercontig_170.47, evm.TU.supercontig_106.25, evm.TU.supercontig_7.33, evm.TU.supercontig_282.4, evm.TU.supercontig_127.29, evm.TU.supercontig_48.222,
evm.TU.supercontig_139.53, evm.TU.contig_39373, evm.TU.supercontig_9.307, evm.TU.supercontig_15.93, evm.TU.supercontig_45.38, evm.TU.supercontig_21.182, evm.TU.supercontig_88.34, evm.TU.supercontig_21.98, evm.TU.supercontig_29.136, evm.TU.supercontig_80.95, evm.TU.supercontig_16.75, evm.TU.contig_42729, evm.TU.supercontig_36.68, evm.TU.supercontig_3.232, evm.TU.supercontig_55.93, evm.TU.supercontig_1036.1, evm.TU.supercontig_48.86, evm.TU.supercontig_89.65, evm.TU.supercontig_40.6, evm.TU.supercontig_33.42, evm.TU.contig_28669, evm.TU.supercontig_1313.1, evm.TU.supercontig_8.140, evm.TU.supercontig_7.42, evm.TU.supercontig_102.17,
evm.TU.supercontig_36.18, evm.TU.supercontig_19.17, evm.TU.supercontig_7.17, evm.TU.supercontig_77.84, evm.TU.supercontig_21.143, evm.TU.supercontig_20.184, evm.TU.supercontig_6.422, evm.TU.supercontig_24.52, evm.TU.supercontig_28.131, evm.TU.supercontig_62.78, evm.TU.supercontig_86.12, evm.TU.supercontig_127.35, evm.TU.supercontig_203.6, evm.TU.supercontig_30.101, evm.TU.supercontig_66.108, evm.TU.supercontig_631.2, evm.TU.contig_29397, evm.TU.supercontig_18.147, evm.TU.supercontig_6.289, evm.TU.supercontig_36.189, evm.TU.supercontig_61.30, evm.TU.supercontig_81.59, evm.TU.supercontig_88.23, evm.TU.supercontig_29.21, evm.TU.contig_31034,
evm.TU.supercontig_87.103, evm.TU.supercontig_52.142, evm.TU.supercontig_71.4, evm.TU.supercontig_116.21, evm.TU.supercontig_132.72, evm.TU.supercontig_25.48, evm.TU.supercontig_4321.1, evm.TU.supercontig_157.30, evm.TU.supercontig_152.33, evm.TU.supercontig_65.8, evm.TU.supercontig_6.350, evm.TU.supercontig_112.80, evm.TU.supercontig_117.33, evm.TU.supercontig_79.60, evm.TU.supercontig_208.1, evm.TU.supercontig_217.2, evm.TU.supercontig_106.58, evm.TU.supercontig_133.13, evm.TU.supercontig_21.86, evm.TU.supercontig_116.9, evm.TU.supercontig_17.113, evm.TU.supercontig_66.43, evm.TU.supercontig_129.68, evm.TU.supercontig_3.254, evm.TU.supercontig_1118.1,
evm.TU.supercontig_287.5, evm.TU.supercontig_2154.1, evm.TU.supercontig_52.97, evm.TU.supercontig_210.7, evm.TU.supercontig_131.6, evm.TU.supercontig_5907.1, evm.TU.supercontig_942.2, evm.TU.supercontig_109.9, evm.TU.supercontig_6.42, evm.TU.supercontig_44.138, evm.TU.supercontig_69.93, evm.TU.supercontig_77.43, evm.TU.supercontig_44.59, evm.TU.supercontig_200.4, evm.TU.supercontig_6.140, evm.TU.supercontig_94.42, evm.TU.supercontig_4741.2, evm.TU.supercontig_318.6, evm.TU.supercontig_187.26, evm.TU.supercontig_53.9, evm.TU.supercontig_78.10, evm.TU.supercontig_52.98, evm.TU.supercontig_7.24, evm.TU.supercontig_34.56, evm.TU.supercontig_139.61,
evm.TU.supercontig_66.76, evm.TU.supercontig_28.10, evm.TU.supercontig_89.47, evm.TU.supercontig_26.253, evm.TU.supercontig_1.267, evm.TU.supercontig_59.5, evm.TU.supercontig_118.8, evm.TU.supercontig_681.1, evm.TU.supercontig_1.241, evm.TU.supercontig_904.6, evm.TU.supercontig_10.229, evm.TU.supercontig_1420.2, evm.TU.supercontig_75.40, gevm.TU.contig_25278.2, evm.TU.supercontig_928.1, evm.TU.supercontig_597.1, evm.TU.supercontig_32.1, evm.TU.supercontig_223.6, evm.TU.supercontig_370.6, evm.TU.supercontig_13.40, evm.TU.supercontig_132.10, evm.TU.supercontig_34.7, evm.TU.supercontig_1.198, evm.TU.supercontig_55.56, evm.TU.supercontig_9.88,
evm.TU.supercontig_71.23, evm.TU.contig_36235, evm.TU.supercontig_18.114, evm.TU.supercontig_190.33, evm.TU.supercontig_1322.1, evm.TU.supercontig_95.67, evm.TU.contig_33990, evm.TU.supercontig_81.156, evm.TU.supercontig_9.116, evm.TU.supercontig_115.56, evm.TU.supercontig_46.69, evm.TU.supercontig_70.79, evm.TU.supercontig_852.1, evm.TU.supercontig_1371.1, evm.TU.supercontig_334.4, evm.TU.contig_41331, evm.TU.contig_36163, evm.TU.supercontig_62.128, evm.TU.supercontig_171.19, evm.TU.supercontig_53.148, evm.TU.supercontig_117.73, evm.TU.contig_29663, gevm.TU.contig_28125.4, evm.TU.supercontig_21.242, evm.TU.supercontig_357.4,
evm.TU.contig_32815, evm.TU.supercontig_51.6, evm.TU.supercontig_107.90, evm.TU.supercontig_6.148, evm.TU.supercontig_3104.1, evm.TU.contig_35870, evm.TU.supercontig_390.2, evm.TU.supercontig_576.2, evm.TU.supercontig_1471.1, evm.TU.supercontig_12.168, evm.TU.contig_39738, evm.TU.supercontig_13.229, evm.TU.supercontig_112.97, evm.TU.supercontig_42.113, evm.TU.supercontig_80.121, evm.TU.supercontig_4.140, evm.TU.supercontig_681.4, evm.TU.supercontig_62.17, evm.TU.supercontig_54.63, evm.TU.supercontig_0.106, evm.TU.supercontig_37.101, evm.TU.supercontig_7.8, evm.TU.contig_32183, evm.TU.supercontig_4.107, evm.TU.supercontig_52.132,
evm.TU.supercontig_43.71, evm.TU.supercontig_3.498, evm.TU.supercontig_129.21, evm.TU.supercontig_62.96, evm.TU.supercontig_51.104, evm.TU.contig_25033, evm.TU.supercontig_46.19, evm.TU.supercontig_37.9, evm.TU.supercontig_14.105, evm.TU.supercontig_151.56, evm.TU.supercontig_215.1, evm.TU.supercontig_26.14, evm.TU.supercontig_26.192, evm.TU.supercontig_8.212, evm.TU.supercontig_1.332, evm.TU.supercontig_14.29, evm.TU.supercontig_435.3, evm.TU.supercontig_144.30, evm.TU.supercontig_41.46, evm.TU.supercontig_198.34, evm.TU.supercontig_2.233, evm.TU.supercontig_278.2, evm.TU.supercontig_5.333, evm.TU.supercontig_352.4, evm.TU.contig_44940,
evm.TU.supercontig_157.40, evm.TU.supercontig_50.26, evm.TU.supercontig_69.58, evm.TU.supercontig_19.258, evm.TU.supercontig_41.74, evm.TU.supercontig_117.38, evm.TU.supercontig_31.76, evm.TU.supercontig_34.89, evm.TU.supercontig_170.5, evm.TU.supercontig_5.206, evm.TU.supercontig_43.131, evm.TU.supercontig_48.61, evm.TU.supercontig_99.25, evm.TU.supercontig_158.10, evm.TU.supercontig_5.37, evm.TU.supercontig_140.20, evm.TU.supercontig_1512.2, evm.TU.supercontig_103.84, gevm.TU.contig_32489.1, evm.TU.supercontig_753.2, evm.TU.supercontig_135.20, evm.TU.supercontig_187.22, evm.TU.supercontig_12.301, evm.TU.supercontig_6.311, evm.TU.contig_46554,
evm.TU.contig_36510, evm.TU.supercontig_17.66, evm.TU.supercontig_8.93, evm.TU.supercontig_132.70, evm.TU.supercontig_79.43, evm.TU.supercontig_12.118, evm.TU.supercontig_1918.1, evm.TU.supercontig_127.32, evm.TU.supercontig_56.42, evm.TU.contig_34243, evm.TU.supercontig_90.27, evm.TU.supercontig_7.211, evm.TU.supercontig_4.66, evm.TU.supercontig_284.10, evm.TU.supercontig_3040.1, evm.TU.supercontig_231.1, evm.TU.supercontig_1.159, evm.TU.supercontig_5.334, evm.TU.supercontig_112.50, evm.TU.supercontig_27.70, evm.TU.supercontig_78.74, evm.TU.supercontig_90.39, evm.TU.supercontig_90.26, evm.TU.supercontig_2.226, evm.TU.supercontig_120.31,
evm.TU.supercontig_124.36, evm.TU.supercontig_224.10, evm.TU.supercontig_9.216, evm.TU.supercontig_92.89, evm.TU.supercontig_458.1, evm.TU.supercontig_152.39, evm.TU.supercontig_51.153, evm.TU.supercontig_161.26, evm.TU.contig_41588, evm.TU.supercontig_1.247, evm.TU.supercontig_157.33, evm.TU.contig_31115, evm.TU.supercontig_11.22, evm.TU.supercontig_55.181, evm.TU.supercontig_12.41, evm.TU.supercontig_120.22, evm.TU.supercontig_42.48, evm.TU.supercontig_136.77, evm.TU.contig_35203, evm.TU.supercontig_1624.1, evm.TU.contig_39890, evm.TU.supercontig_232.6, evm.TU.supercontig_18.198, evm.TU.supercontig_183.34, evm.TU.supercontig_10.226,
evm.TU.supercontig_33.38, evm.TU.supercontig_33.22, evm.TU.supercontig_2199.1, evm.TU.supercontig_85.110, evm.TU.contig_38314, evm.TU.supercontig_16.28, evm.TU.supercontig_64.26, evm.TU.supercontig_42.131, evm.TU.supercontig_152.5, evm.TU.supercontig_1805.1, evm.TU.supercontig_17.125, evm.TU.supercontig_34.114, evm.TU.supercontig_146.3, evm.TU.supercontig_74.67, evm.TU.supercontig_11.61, evm.TU.contig_29434, evm.TU.supercontig_34.8, evm.TU.supercontig_25.144, gevm.TU.contig_27928.2, evm.TU.supercontig_46.38, evm.TU.supercontig_102.3, evm.TU.supercontig_50.168, evm.TU.supercontig_42.59, evm.TU.supercontig_8.299, evm.TU.contig_32930,
evm.TU.contig_32256, evm.TU.supercontig_131.49, evm.TU.supercontig_7.41, evm.TU.supercontig_3.482, evm.TU.supercontig_6.20, evm.TU.supercontig_2.230, evm.TU.supercontig_293.3, evm.TU.supercontig_32.51, evm.TU.supercontig_291.1, evm.TU.supercontig_2.168, evm.TU.supercontig_75.44, evm.TU.supercontig_132.47, evm.TU.supercontig_138.15, evm.TU.supercontig_106.91, evm.TU.supercontig_44.41, evm.TU.supercontig_2291.1, evm.TU.supercontig_34.135, evm.TU.supercontig_337.6, evm.TU.supercontig_233.7, evm.TU.supercontig_40.37, evm.TU.supercontig_1.48, evm.TU.supercontig_151.55, evm.TU.supercontig_25.168, evm.TU.supercontig_40.56, evm.TU.supercontig_20.44,
evm.TU.supercontig_43.90, evm.TU.supercontig_34.113, evm.TU.supercontig_201.7, gevm.TU.contig_30912.1, evm.TU.supercontig_7.171, evm.TU.supercontig_105.8, evm.TU.supercontig_8.226, evm.TU.supercontig_37.26
